AGORA2 Paraburkholderia sediminicola LMG 24238: Citric acid cycle
Organism: Paraburkholderia sediminicola LMG 24238
19 reactions and 17 genes.
Reactions are grouped by the subsystem they have in other AGORA2 strains.

reaction | equation | compartment | EC | gene rule | PMID
ACONTa: aconitase (half-reaction A, Citrate hydro-lyase) | Citrate ⇌ cis-Aconitate + Water | cytoplasm | 4.2.1.3 | BLT79_RS13275 and BLT79_RS13275 | -
ACONTb: aconitase (half-reaction B, Isocitrate hydro-lyase) | cis-Aconitate + Water ⇌ Isocitrate | cytoplasm | 4.2.1.3 | BLT79_RS13275 and BLT79_RS13275 | -
ICL: Isocitrate lyase | Isocitrate → glyoxylate + Succinate | cytoplasm | 4.1.3.1 | BLT79_RS07130 | -
SUCD1: succinate dehydrogenase | Flavin adenine dinucleotide oxidized + Succinate ⇌ Flavin adenine dinucleotide reduced + Fumarate | cytoplasm | 1.3.5.2 | BLT79_RS13240 or BLT79_RS13235 or (unknown gene and BLT79_RS13225 and BLT79_RS13230) | -
FRD2: fumarate reductase | Fumarate + Menaquinol 8 → Menaquinone 8 + Succinate | cytoplasm | 1.3.99.1 | BLT79_RS13230 or unknown genes and BLT79_RS13235 and unknown gene and BLT79_RS13240 and unknown gene) or (BLT79_RS13230 and BLT79_RS13225) | -
MDH3: Malate dehydrogenase (menaquinone 8 as acceptor) | L-malate + Menaquinone 8 → Menaquinol 8 + Oxaloacetate | cytoplasm | 1.1.5.4 | BLT79_RS11710 | -
MDH: Malate Dehydrogenase | L-malate + Nicotinamide adenine dinucleotide ⇌ proton + Nicotinamide adenine dinucleotide - reduced + Oxaloacetate | cytoplasm | 1.1.1.299, 1.1.1.37 | BLT79_RS13250 | -
OAASr: Oxaloacetate synthase, reversible | Citrate + Coenzyme A + proton ⇌ Acetyl-CoA + Water + Oxaloacetate | cytoplasm | 2.3.3.1, 2.3.3.3, 4.1.3.7 | BLT79_RS13215 | -
SUCDi: succinate dehydrogenase (irreversible) | Ubiquinone-8 + Succinate → Fumarate + Ubiquinol-8 | cytoplasm | 1.3.5.2 | BLT79_RS13230 or unknown genes and BLT79_RS13240 and unknown gene and BLT79_RS13235 and unknown gene) or (BLT79_RS13225 and BLT79_RS13230) | -
FRD3: fumarate reductase | 2-Demethylmenaquinol 8 + Fumarate → 2-Demethylmenaquinone 8 + Succinate | cytoplasm | 1.3.99.1 | BLT79_RS13230 or (unknown gene and BLT79_RS13240 and unknown genes and BLT79_RS13235 and unknown gene) or (BLT79_RS13225 and BLT79_RS13230) | -
SUCOAS: succinyl-CoA synthetase (ADP-forming) | ATP + Coenzyme A + Succinate ⇌ ADP + hydrogenphosphate + Succinyl-CoA | cytoplasm | 6.2.1.5 | BLT79_RS13760 and (BLT79_RS13765 or BLT79_RS24820) | -
r0556ci: succinyl-CoA:enzyme N6-(dihydrolipoyl)lysine S-succinyltransferase, irreversible | dihydrolipoamide + Succinyl-CoA → S-Succinyldihydrolipoamide + Coenzyme A | cytoplasm | - | BLT79_RS16345 | -
3CARLPDH: 3-Carboxy-1-hydroxypropyl-ThPP:lipoamide | 3-Carboxy-1-hydroxypropyl-ThPP + lipoamide ⇌ S-Succinyldihydrolipoamide + Thiamine diphosphate | cytoplasm | 1.2.4.2 | BLT79_RS16340 or BLT79_RS07060 | -
r0163c: 2-oxoglutarate dehydrogenase | 2-Oxoglutarate + proton + Thiamine diphosphate → 3-Carboxy-1-hydroxypropyl-ThPP + Carbon dioxide | cytoplasm | 1.2.4.2 | BLT79_RS16340 or BLT79_RS07060 | -
FRD7: fumarate reductase | Fumarate + Ubiquinol-8 → Ubiquinone-8 + Succinate | cytoplasm | 1.3.99.1 | - | -
FUM: Fumarase | Fumarate + Water ⇌ L-malate | cytoplasm | 4.2.1.2 | BLT79_RS25485 or BLT79_RS03305 | -
MALFADOi: (S)-Malate:FAD oxidoreductase, irreversible | Flavin adenine dinucleotide oxidized + L-malate → Flavin adenine dinucleotide reduced + Oxaloacetate | cytoplasm | - | BLT79_RS11710 | -
MDH2: Malate dehydrogenase (ubiquinone 8 as acceptor) | L-malate + Ubiquinone-8 → Oxaloacetate + Ubiquinol-8 | cytoplasm | 1.1.5.4 | BLT79_RS11710 | -
SUCD4: succinate dehyrdogenase | Flavin adenine dinucleotide reduced + Ubiquinone-8 ⇌ Flavin adenine dinucleotide oxidized + Ubiquinol-8 | cytoplasm | 1.3.99.1 | (BLT79_RS13230 and BLT79_RS13225) or BLT79_RS13240 or BLT79_RS13235 | -